One subsystem of EMBL GEMs Erythrobacter flavus VG1, a genome-scale metabolic model of Erythrobacter flavus VG1: 53 reactions and 44 genes.
The model file names no subsystems; reactions are grouped by the subsystem or pathway that their identifiers have in BiGG, VMH, KEGG or MetaCyc, so a group may be only a fragment of its pathway.

- 5-Dehydro-D-gluconate + H+ + Nicotinamide adenine dinucleotide phosphate - reduced <-> D-Gluconate + Nicotinamide adenine dinucleotide phosphate in the cytosol. 5-dehydro-D-gluconate reductase (EC 1.1.1.69), encoded by WP_094062199.1.
- ATP + Coenzyme A + Propionate (n-C3:0) -> ADP + Phosphate + Propanoyl-CoA in the cytosol. Acetate-CoA ligase (ADP-forming) (EC 6.2.1.13), encoded by WP_094064104.1.
- H2O + Oxaloacetate + Propanoyl-CoA -> 2-Methylcitrate + Coenzyme A + H+ in the cytosol. 2-methylcitrate synthase (EC 2.3.3.5), no gene assigned.
- 2-Methylcitrate -> Cis-2-Methylaconitate + H2O in the cytosol. 2-methylcitrate dehydratase (EC 4.2.1.79), no gene assigned.
- Cis-2-Methylaconitate + H2O <-> Methylisocitrate in the cytosol. 2-methylisocitrate dehydratase (EC 4.2.1.99), encoded by WP_094063897.1.
- Methylisocitrate <-> Pyruvate + Succinate in the cytosol. Methylisocitrate lyase (EC 4.1.3.30), encoded by WP_094062758.1.
- N-acetylmuramate 6-phosphate + H2O -> N-Acetyl-D-glucosamine 6-phosphate + D-Lactate in the cytosol. N-acetylmuramate 6-phosphate hydrolase (EC 4.2.1.126), no gene assigned.
- N-Acetyl-D-glucosamine 6-phosphate + H2O -> Acetate + D-Glucosamine 6-phosphate in the cytosol. N-acetylglucosamine-6-phosphate deacetylase (EC 3.5.1.25), encoded by WP_094063971.1.
- D-Glyceraldehyde + H+ + Nicotinamide adenine dinucleotide - reduced <-> Glycerol + Nicotinamide adenine dinucleotide in the cytosol. Alcohol dehydrogenase (glycerol) (EC 1.1.1.72), encoded by ACYX4I_RS06640 [WP_067468712_1] or WP_094063839.1.
- ATP + Glycerol -> ADP + Glycerol 3-phosphate + H+ in the cytosol. Glycerol kinase (EC 2.7.1.30), encoded by WP_094063667.1.
- Glycerol 3-phosphate + Nicotinamide adenine dinucleotide phosphate <-> Dihydroxyacetone phosphate + H+ + Nicotinamide adenine dinucleotide phosphate - reduced in the cytosol. Glycerol-3-phosphate dehydrogenase (NADP) (EC 1.1.1.94), encoded by WP_067672229.1.
- Nicotinamide adenine dinucleotide + Butanol <-> Butanal + H+ + Nicotinamide adenine dinucleotide - reduced in the cytosol. Alcohol dehydrogenase (butanol) (EC 1.1.1, 1.1.1.-), encoded by WP_094063295.1.
- Butanal + H2O + Nicotinamide adenine dinucleotide -> Butyrate (n-C4:0) + 2 H+ + Nicotinamide adenine dinucleotide - reduced in the cytosol. Aldehyde dehydrogenase (butanal, NAD), encoded by WP_067467936.1.
- Butanal + H2O + Ferredoxin (oxidized form 4:2) <-> Butyrate (n-C4:0) + 3 H+ + Ferredoxin (reduced form 4:2) in the cytosol. Butyraldehyde:ferredoxin oxidoreductase, no gene assigned.
- 4-Methyl-2-oxopentanoate + Coenzyme A + Ferredoxin (oxidized form 4:2) <-> CO2 + H+ + Isovaleryl-CoA + Ferredoxin (reduced form 4:2) in the cytosol. 4-methyl-2-oxopentaoate dehydrogenase (ferredoxin), no gene assigned.
- H2O + Nicotinamide adenine dinucleotide + Phenylacetaldehyde <-> 2 H+ + Nicotinamide adenine dinucleotide - reduced + Phenylacetic acid in the cytosol. Aldehyde dehydrogenase (phenylacetaldehyde, NAD) (EC 1.2.1.5), encoded by WP_010412709.1 or WP_067467936.1.
- Acetaldehyde + H2O + Nicotinamide adenine dinucleotide -> Acetate + 2 H+ + Nicotinamide adenine dinucleotide - reduced in the cytosol. Aldehyde dehydrogenase (acetaldehyde, NAD) (EC 1.2.1.5), encoded by WP_067467936.1 or WP_094062397.1.
- Allantoate + 2 H+ + 2 H2O -> CO2 + 2 Ammonium + (-)-Ureidoglycolate in the cytosol. Allantoate amidohydrolase (EC 3.5.3.9), no gene assigned.
- D-Altronate -> 2-Dehydro-3-deoxy-D-gluconate + H2O in the cytosol. Altronate hydrolase (EC 4.2.1.7), encoded by WP_094064022.1.
- 2-Dehydro-3-deoxy-D-gluconate + ATP -> 2-Dehydro-3-deoxy-D-gluconate 6-phosphate + ADP + H+ in the cytosol. 2-dehydro-3-deoxygluconokinase (EC 2.7.1.45), encoded by WP_094062601.1 or WP_094063784.1.
- D Arabinose <-> D-Ribulose in the cytosol. L-fucose isomerase (EC 5.3.1.3), encoded by WP_094062404.1.
- H2O + Cyclic diguanosine monophosphate -> H+ + 5-Phosphoguanylyl(3->5)guanosine in the cytosol. 3,5-cyclic-nucleotide phosphodiesterase, encoded by ctrA [WP_050601718_1] or ntrX [WP_067466642_1] or WP_094062422.1 or WP_094062922.1 or WP_094062949.1 or WP_094063786.1 or WP_094064130.1.
- Formyl-CoA + Oxalate <-> Formate + Oxalyl-CoA in the cytosol. Formyl-CoA Transferase (EC 2.8.3.16), encoded by WP_094063994.1.
- ATP + D-Galactose <-> ADP + Alpha-D-Galactose 1-phosphate + H+ in the cytosol. Galactokinase (EC 2.7.1.6), no gene assigned.
- Alpha-D-Galactose 1-phosphate + UDPglucose <-> D-Glucose 1-phosphate + UDPgalactose in the cytosol. UDPglucose--hexose-1-phosphate uridylyltransferase (EC 2.7.7.12), no gene assigned.
- UDPglucose <-> UDPgalactose in the cytosol. UDPglucose 4-epimerase (EC 5.1.3.2), encoded by WP_094062893.1 or WP_094063866.1.
- D-Glucuronate <-> D-Fructuronate in the cytosol. Glucuronate isomerase (D-glucuronate) (EC 5.3.1.12), encoded by WP_094062606.1.
- D-Mannonate + Nicotinamide adenine dinucleotide <-> D-Fructuronate + H+ + Nicotinamide adenine dinucleotide - reduced in the cytosol. Mannonate oxidoreductase (EC 1.1.1.57), encoded by WP_094062607.1.
- D-Galacturonate <-> D-Tagaturonate in the cytosol. Glucuronate isomerase (D-galacturonate) (EC 5.3.1.12), encoded by WP_094062606.1.
- D-Altronate + Nicotinamide adenine dinucleotide <-> H+ + Nicotinamide adenine dinucleotide - reduced + D-Tagaturonate in the cytosol. Tagaturonate reductase (EC 1.1.1.58), no gene assigned.
- H+ + Hydroxypyruvate + Nicotinamide adenine dinucleotide - reduced -> (R)-Glycerate + Nicotinamide adenine dinucleotide in the cytosol. Hydroxypyruvate reductase (NADH) (EC 1.1.1.81), encoded by WP_094063019.1 or WP_094063526.1.
- Myo-Inositol + Nicotinamide adenine dinucleotide phosphate <-> H+ + Nicotinamide adenine dinucleotide phosphate - reduced + 2-Inosose in the cytosol. Ketoinositol reductase, no gene assigned.
- H2O + Lactose -> D-Galactose + D-Glucose in the periplasm. B-galactosidase (EC 3.2.1.23), encoded by WP_094062465.1 or WP_094063729.1.
- H2O + L-Lactaldehyde + Nicotinamide adenine dinucleotide -> 2 H+ + L-Lactate + Nicotinamide adenine dinucleotide - reduced in the cytosol. Lactaldehyde dehydrogenase (EC 1.2.1.22), encoded by WP_067467936.1 or WP_094063839.1.
- H2O + Maltoheptaose -> D-Glucose + Maltohexaose in the cytosol. Maltodextrin glucosidase (maltoheptaose) (EC 3.2.1.20), encoded by WP_094063201.1.
- H2O + Maltohexaose -> D-Glucose + Maltopentaose in the cytosol. Maltodextrin glucosidase (maltohexaose) (EC 3.2.1.20), encoded by WP_094063201.1.
- H2O + Maltopentaose -> D-Glucose + Maltotetraose in the cytosol. Maltodextrin glucosidase (maltopentaose) (EC 3.2.1.74), encoded by WP_094063201.1.
- H2O + Maltotetraose -> D-Glucose + Maltotriose in the cytosol. Maltodextrin glucosidase (maltotetraose), encoded by WP_094063201.1.
- H2O + Maltotriose -> D-Glucose + Maltose in the cytosol. Maltodextrin glucosidase (maltotriose) (EC 3.2.1.20), encoded by WP_094063201.1.
- Succinyl-CoA -> (S)-Methylmalonyl-CoA in the cytosol. Methylmalonyl-CoA mutase, encoded by WP_094063246.1.
- H+ + (S)-Methylmalonyl-CoA -> CO2 + Propanoyl-CoA in the cytosol. Methylmalonyl-CoA decarboxylase (EC 4.1.1.9), no gene assigned.
- (R)-Methylmalonyl-CoA <-> (S)-Methylmalonyl-CoA in the cytosol. Methylmalonyl-CoA epimerase (EC 5.1.99.1), encoded by WP_094063877.1.
- Succinyl-CoA -> (R)-Methylmalonyl-CoA in the cytosol. Methylmalonyl-CoA mutase (EC 5.4.99.2), encoded by WP_094063246.1.
- D-Mannonate -> 2-Dehydro-3-deoxy-D-gluconate + H2O in the cytosol. D-mannonate hydrolyase (EC 4.2.1.8), no gene assigned.
- 2-Phosphoglycolate + H2O -> Glycolate + Phosphate in the cytosol. Phosphoglycolate phosphatase (EC 3.1.3.18), encoded by WP_094063586.1 or WP_094064040.1.
- D-Mannose 1-phosphate <-> D-Mannose 6-phosphate in the cytosol. Phosphomannomutase (EC 5.4.2.8), encoded by WP_094062343.1.
- D-Mannose 6-phosphate <-> D-Fructose 6-phosphate in the cytosol. Mannose-6-phosphate isomerase (EC 5.3.1.8), encoded by WP_094063633.1 or WP_094063741.1 or WP_094064059.1.
- H2O + Sucrose -> D-Fructose + D-Glucose in the cytosol. Sucrose hydrolyzing enzyme (EC 3.2.1.48), encoded by WP_094063201.1.
- ATP + D-Fructose -> ADP + D-Fructose 6-phosphate + H+ in the cytosol. Hexokinase (D-fructose:ATP) (EC 2.7.1.4), no gene assigned.
- H2O + Alpha,alpha'-Trehalose 6-phosphate -> D-Glucose 6-phosphate + D-Glucose in the cytosol. Trehalose-6-phosphate hydrolase (EC 3.2.1.93), encoded by WP_094063201.1.
- D-Glucose 6-phosphate + UDPglucose -> H+ + Alpha,alpha'-Trehalose 6-phosphate + UDP in the cytosol. Alpha,alpha-trehalose-phosphate synthase (UDP-forming) (EC 2.4.1.15), encoded by WP_094064048.1.
- H2O + Alpha,alpha'-Trehalose 6-phosphate -> Phosphate + Trehalose in the cytosol. Trehalose-phosphatase (EC 3.1.3.12), encoded by WP_094062796.1 or WP_094064048.1.
- H2O + Trehalose -> 2 D-Glucose in the cytosol. Alpha,alpha-trehalase (EC 3.2.1.28), no gene assigned.

Subsystem: Alternate Carbon Metabolism